Tmed10
Organism: Rattus norvegicus (translated from human by orthology)
Evidence: text mining, prediction, high-throughput screens or automatic expansion of pathway diagrams; not curated as such by hand
Identifier: A0A8I6AIG7

Text-mined or predicted regulation:
1. Transcription factors without a cited paper, each regulates transcription of Tmed10: A0A8I5ZMQ8, E2f4, Ets1, Foxa1, Gata3, Hnf4a, Mitf, Tfap2c [PAZAR, DoRothEA confidence D]; A6KIC0, Nr2c2, Tgif2 [ReMap, DoRothEA confidence D]; Fos [HOCOMOCO, PAZAR, DoRothEA confidence C]; Myc [RegNetwork, TRED, DoRothEA confidence D]; Yy1 [ENCODE-proximal]